MapMan bin: Phytohormone action > signalling peptides > NCRP (non-cysteine-rich-peptide) category > IDL-peptide activity > IDA/IDL-precursor polypeptide
Species: Manihot esculenta
Database: MapMan bin assignment (MapMan store resource 540)
Identifier: 11.10.1.5.1
Parent bin: Phytohormone action > signalling peptides > NCRP (non-cysteine-rich-peptide) category > IDL-peptide activity

Genes assigned to this bin (9):
- manes.06g037300
- manes.08g173600
- manes.08g158400
- manes.12g152100
- manes.18g089800
- manes.14g096100
- manes.06g074200
- manes.13g071600
- manes.02g177000
